Phytohormone action > jasmonic acid > conjugation and degradation
Quercus lobata, MapMan bin assignment (PLAZA 5.0)

Identifier: 11.7.3
Parent bin: Phytohormone action > jasmonic acid
Child terms with annotated genes: Phytohormone action > jasmonic acid > conjugation and degradation > SAM-dependent carboxyl methyltransferase (3); Phytohormone action > jasmonic acid > conjugation and degradation > jasmonoyl-amino acid synthetase (JAR1) (2); Phytohormone action > jasmonic acid > conjugation and degradation > jasmonoyl-amino acid carboxylase (2); Phytohormone action > jasmonic acid > conjugation and degradation > jasmonoyl-amino acid hydroxylase (2)

Phytohormone action > jasmonic acid > conjugation and degradation > SAM-dependent carboxyl methyltransferase (3):
- LOC115977936 (jasmonate O-methyltransferase-like)
- LOC115953652 (jasmonate O-methyltransferase-like)
- LOC115974375 (jasmonate O-methyltransferase-like)

Phytohormone action > jasmonic acid > conjugation and degradation > jasmonoyl-amino acid synthetase (JAR1) (2):
- DFL2 (Auxin-responsive GH3 family protein)
- QL04p056157

Phytohormone action > jasmonic acid > conjugation and degradation > jasmonoyl-amino acid carboxylase (2):
- CYP94C1 (cytochrome P450, family 94, subfamily C, polypeptide 1)
- QL07p039551

Phytohormone action > jasmonic acid > conjugation and degradation > jasmonoyl-amino acid hydroxylase (2):
- CYP94B1 (cytochrome P450, family 94, subfamily B, polypeptide 1)
- LOC115976448 (cytochrome P450 94B3-like)
